# RNA biosynthesis > RNA polymerase II-dependent transcription > transcription initiation > SNAP snRNA transcription factor complex > component SNAPC1

Organism: Fragaria vesca
Source: MapMan bin assignment (PLAZA 5.0)

Genes assigned to this bin (1):
- FvH4_6g31820

Identifier: 15.3.3.7.1
Parent bin: RNA biosynthesis > RNA polymerase II-dependent transcription > transcription initiation > SNAP snRNA transcription factor complex
